Organism: Cucumis sativus L.
Source: MapMan bin assignment (PLAZA 5.0)

Genes assigned to this bin (1):
- CsaV3_1G003250

MapMan bin: Chromatin organisation > post-translational histone modification > PRC1 bifunctional histone ubiquitination and methylation reader complex > core components > LHP1-regulatory component ELP1
Identifier: 12.3.6.1.5
Parent bin: Chromatin organisation > post-translational histone modification > PRC1 bifunctional histone ubiquitination and methylation reader complex > core components
